# Sulfur metabolism - Sphingomonas degradans CJ20
KEGG pathway sder00920
Organism: Sphingomonas degradans CJ20
Derived from the reference map by orthology, which does not show that the pathway is active here.
Only part of this genome's gene assignments is listed here.
Class: Metabolism > Energy metabolism

Reactions:
  Sulfate <=> Adenylyl sulfate. ATP + Sulfate <=> Diphosphate + Adenylyl sulfate (R00529, EC 2.7.7.4). Catalysed by sulfate adenylyltransferase subunit 2: cysD (ACG3SL_03260).
